Organism: Xenorhabdus szentirmaii DSM 16338. Proteins placed by automatic annotation (unreviewed entries).

Sub-pathway: pyridoxine 5'-phosphate from D-erythrose 4-phosphate
Step 1 of 5: erythrose-4-phosphate dehydrogenase (EC 1.2.1.72). Genes: epd (XSR1_260037, W1IYP0)
  D-erythrose 4-phosphate + NAD(+) + H2O = 4-phospho-D-erythronate + NADH + 2 H(+) [RHEA:12056]
Step 2 of 5: 4-phosphoerythronate dehydrogenase (EC 1.1.1.290). Genes: pdxB (XSR1_200019, W1IVN6)
  4-phospho-D-erythronate + NAD(+) = (R)-3-hydroxy-2-oxo-4-phosphooxybutanoate + NADH + H(+) [RHEA:18829]
Step 3 of 5: phosphoserine transaminase (EC 2.6.1.52). Genes: serC (XSR1_220014, W1IVV5)
  O-phospho-L-serine + 2-oxoglutarate = 3-phosphooxypyruvate + L-glutamate [RHEA:14329]
  4-(phosphooxy)-L-threonine + 2-oxoglutarate = (R)-3-hydroxy-2-oxo-4-phosphooxybutanoate + L-glutamate [RHEA:16573]
Step 4 of 5: 4-hydroxythreonine-4-phosphate dehydrogenase (EC 1.1.1.262). Genes: pdxA (XSR1_20104, W1IYI0)
  4-(phosphooxy)-L-threonine + NAD(+) = 3-amino-2-oxopropyl phosphate + CO2 + NADH [RHEA:32275]
Step 5 of 5: pyridoxine 5'-phosphate synthase (EC 2.6.99.2). Genes: pdxJ (XSR1_110081, W1ITN8)
  3-amino-2-oxopropyl phosphate + 1-deoxy-D-xylulose 5-phosphate = pyridoxine 5'-phosphate + phosphate + 2 H2O + H(+) [RHEA:15265]

Pathway: pyridoxine 5'-phosphate biosynthesis (cofactor biosynthesis) in Xenorhabdus szentirmaii DSM 16338.
